Fatty acid biosynthesis in Mesorhizobium temperatum

Class: Lipid metabolism. Proteins placed by automatic annotation (unreviewed entries).

Member: enoyl-[acyl-carrier-protein] reductase (NADH) (EC 1.3.1.9). Genes: CIT26_16640 (A0A271LKB3), CIT26_02525 (A0A271LUX7)
  a 2,3-saturated acyl-[ACP] + NAD(+) = a (2E)-enoyl-[ACP] + NADH + H(+) [RHEA:10240]
Member: beta-ketoacyl-[acyl-carrier-protein] synthase III (EC 2.3.1.180). Genes: fabH (CIT26_02155, A0A271LV28)
  malonyl-[ACP] + acetyl-CoA + H(+) = 3-oxobutanoyl-[ACP] + CO2 + CoA [RHEA:12080]
Member: 3-hydroxyacyl-[acyl-carrier-protein] dehydratase (EC 4.2.1.59); trans-2-decenoyl-[acyl-carrier-protein] isomerase (EC 5.3.3.14). Genes: fabA (CIT26_16630, A0A271LK85)
  a (3R)-hydroxyacyl-[ACP] = a (2E)-enoyl-[ACP] + H2O [RHEA:13097]
  (3R)-hydroxydecanoyl-[ACP] = (2E)-decenoyl-[ACP] + H2O [RHEA:41860]
  (2E)-decenoyl-[ACP] = (3Z)-decenoyl-[ACP] [RHEA:23568]
Member: 3-oxoacyl-[acyl-carrier-protein] reductase (EC 1.1.1.100). Genes: fabG (CIT26_33810, A0A271L911)
  a (3R)-hydroxyacyl-[ACP] + NADP(+) = a 3-oxoacyl-[ACP] + NADPH + H(+) [RHEA:17397]
Member: beta-ketoacyl-[acyl-carrier-protein] synthase I (EC 2.3.1.41); beta-ketoacyl-[acyl-carrier-protein] synthase II (EC 2.3.1.179). Genes: fabF (CIT26_33800, A0A271L903), fabF (CIT26_32145, A0A271L9Z8)
  a fatty acyl-[ACP] + malonyl-[ACP] + H(+) = a 3-oxoacyl-[ACP] + holo-[ACP] + CO2 [RHEA:22836]
  (9Z)-hexadecenoyl-[ACP] + malonyl-[ACP] + H(+) = 3-oxo-(11Z)-octadecenoyl-[ACP] + holo-[ACP] + CO2 [RHEA:55040]
Other members. Genes: acpP (CIT26_33805, A0A271LBD5), accB (CIT26_07685, A0A271LTQ7)
